NAD(+) biosynthesis in Nonomuraea montanisoli

Class: Cofactor biosynthesis. Proteins placed by automatic annotation (unreviewed entries).

Sub-pathway: iminoaspartate from L-aspartate (oxidase route)
Step 1 of 1: L-aspartate oxidase (EC 1.4.3.16); nicotinate-nucleotide diphosphorylase (carboxylating) (EC 2.4.2.19). Genes: HTZ77_14095 (A0A7Y6M3K8)
  L-aspartate + O2 = iminosuccinate + H2O2 [RHEA:25876]
  nicotinate beta-D-ribonucleotide + CO2 + diphosphate = quinolinate + 5-phospho-alpha-D-ribose 1-diphosphate + 2 H(+) [RHEA:12733]

Sub-pathway: nicotinate D-ribonucleotide from nicotinate
Step 1 of 1: nicotinate phosphoribosyltransferase (EC 6.3.4.21). Genes: HTZ77_34880 (A0A7Y6IE20)
  5-phospho-alpha-D-ribose 1-diphosphate + nicotinate + ATP + H2O = nicotinate beta-D-ribonucleotide + ADP + phosphate + diphosphate [RHEA:36163]

Sub-pathway: deamido-NAD(+) from nicotinate D-ribonucleotide
Step 1 of 1: nicotinate-nucleotide adenylyltransferase (EC 2.7.7.18). Genes: nadD (HTZ77_03645, A0A7Y6I4B2)
  nicotinate beta-D-ribonucleotide + ATP + H(+) = deamido-NAD(+) + diphosphate [RHEA:22860]

Sub-pathway: NAD(+) from deamido-NAD(+) (L-Gln route)
Step 1 of 1: NAD(+) synthase (glutamine-hydrolyzing) (EC 6.3.5.1). Genes: nadE (HTZ77_08575, A0A7Y6I5F8)
  deamido-NAD(+) + L-glutamine + ATP + H2O = L-glutamate + AMP + diphosphate + NAD(+) + H(+) [RHEA:24384]

Sub-pathway: NAD(+) from deamido-NAD(+) (ammonia route)
Step 1 of 1: NAD(+) synthase (EC 6.3.1.5). Genes: nadE (HTZ77_40370, A0A7Y6IGB0)
  deamido-NAD(+) + NH4(+) + ATP = AMP + diphosphate + NAD(+) + H(+) [RHEA:21188]

Sub-pathway: quinolinate from L-kynurenine
Step 2 of 3: kynureninase (EC 3.7.1.3). Genes: kynU (HTZ77_15965, A0A7Y6I8U5)
  3-hydroxy-L-kynurenine + H2O = 3-hydroxyanthranilate + L-alanine + H(+) [RHEA:25143]
  L-kynurenine + H2O = anthranilate + L-alanine + H(+) [RHEA:16813]

Sub-pathway: quinolinate from iminoaspartate
Step 1 of 1: quinolinate synthase (EC 2.5.1.72). Genes: nadA (HTZ77_08250, A0A7Y6M1A2)
  iminosuccinate + dihydroxyacetone phosphate = quinolinate + phosphate + 2 H2O + H(+) [RHEA:25888]
